XMP biosynthesis via salvage pathway in Desulfobotulus mexicanus

Class: Purine metabolism. Proteins placed by automatic annotation (unreviewed entries).

Sub-pathway: XMP from xanthine
Step 1 of 1: xanthine phosphoribosyltransferase (EC 2.4.2.22). Genes: xpt (FIM25_13735, A0A5S5MDA5)
  XMP + diphosphate = xanthine + 5-phospho-alpha-D-ribose 1-diphosphate [RHEA:10800]
